Chromatin organisation > DNA methylation > non-canonical RNA-directed DNA methylation
Arabidopsis thaliana, MapMan bin assignment (Mercator4 X4, Ensembl Plants 39)

Identifier: 12.5.2
Parent bin: Chromatin organisation > DNA methylation
Child terms with annotated genes: Chromatin organisation > DNA methylation > non-canonical RNA-directed DNA methylation > SGS3 stabilization factor (1)

Chromatin organisation > DNA methylation > non-canonical RNA-directed DNA methylation > SGS3 stabilization factor (1):
SGS3
